PCDHA2
Organism: Homo sapiens
Evidence: text mining, prediction, high-throughput screens or automatic expansion of pathway diagrams; not curated as such by hand
Identifier: Q9Y5H9
Protein name: Protocadherin alpha-2

Text-mined or predicted regulation:
Transcription factors without a cited paper, each regulates transcription of PCDHA2: CTCF [PAZAR, DoRothEA confidence D]